Tricarboxylic acid cycle in Terrimicrobium sacchariphilum

Class: Carbohydrate metabolism. Proteins placed by automatic annotation (unreviewed entries).

Sub-pathway: (S)-malate from fumarate
Step 1 of 1: fumarate hydratase (EC 4.2.1.2). Genes: fumC (TSACC_3654, A0A146GEQ1), fumC (TSACC_3200, A0A146GF92)
  (S)-malate = fumarate + H2O [RHEA:12460]

Sub-pathway: oxaloacetate from (S)-malate (quinone route)
Step 1 of 1: malate dehydrogenase (quinone) (EC 1.1.5.4). Genes: mqo (TSACC_22119, A0A146G8U7), mqo (TSACC_3655, A0A146GG26)
  (S)-malate + a quinone = a quinol + oxaloacetate [RHEA:46012]

Sub-pathway: isocitrate from oxaloacetate
Step 1 of 2: citrate synthase (unknown stereospecificity) (EC 2.3.3.16); citrate (Si)-synthase (EC 2.3.3.1). Genes: TSACC_2426 (A0A146G2E1), TSACC_22233 (A0A146GAG0)
  oxaloacetate + acetyl-CoA + H2O = citrate + CoA + H(+) [RHEA:16845]
Step 2 of 2: aconitate hydratase (EC 4.2.1.3). Genes: TSACC_22163 (A0A146G7S3)
  citrate = D-threo-isocitrate [RHEA:10336]

Sub-pathway: succinate from succinyl-CoA (ligase route)
Step 1 of 1: succinate--CoA ligase (ADP-forming) (EC 6.2.1.5); succinate--CoA ligase (GDP-forming) (EC 6.2.1.4). Genes: sucD (TSACC_2425, A0A146G5C5), sucC (TSACC_2423, A0A146G5K2)
  succinate + ATP + CoA = succinyl-CoA + ADP + phosphate [RHEA:17661]
  GTP + succinate + CoA = succinyl-CoA + GDP + phosphate [RHEA:22120]
